Organism: Dictyobacter arantiisoli. Proteins placed by automatic annotation (unreviewed entries).

Member: UDP-N-acetylglucosamine diphosphorylase (EC 2.7.7.23); glucosamine-1-phosphate N-acetyltransferase (EC 2.3.1.157). Genes: glmU (KDI_44370, A0A5A5TIJ6)
  N-acetyl-alpha-D-glucosamine 1-phosphate + UTP + H(+) = UDP-N-acetyl-alpha-D-glucosamine + diphosphate [RHEA:13509]
  alpha-D-glucosamine 1-phosphate + acetyl-CoA = N-acetyl-alpha-D-glucosamine 1-phosphate + CoA + H(+) [RHEA:13725]

Pathway: LPS lipid A biosynthesis (bacterial outer membrane biogenesis) in Dictyobacter arantiisoli.
